A KEGG organism pathway
Organism: Borrelia lusitaniae (Prokaryotes > Bacteria > Spirochaetota > Borreliella)
Derived from the reference map by orthology, which does not show that the pathway is active here.

[Genes]
dnaE (QIA24_03590): DNA polymerase III subunit alpha [K02337; EC 2.7.7.7]
dnaX (QIA24_03015): DNA polymerase III subunit gamma/tau [K02343; EC 2.7.7.7]
QIA24_04565: hypothetical protein [K02343; EC 2.7.7.7]
holA (QIA24_02960): DNA polymerase III subunit delta [K02340; EC 2.7.7.7]
dnaN (QIA24_02875): DNA polymerase III subunit beta [K02338; EC 2.7.7.7]
dnaB (QIA24_01250): replicative DNA helicase [K02314; EC 5.6.2.3]
dnaG (QIA24_04285): DNA primase [K02316; EC 2.7.7.101]
ssb (QIA24_01265): single-stranded DNA-binding protein [K03111]
QIA24_00930: ribonuclease HII [K03470; EC 3.1.26.4]
polA (QIA24_03430): DNA polymerase I [K02335; EC 2.7.7.7]
ligA (QIA24_03450): NAD-dependent DNA ligase LigA [K01972; EC 6.5.1.2]

This pathway is DNA replication - Borrelia lusitaniae.
KEGG pathway blus03030
Class: Genetic Information Processing > Replication and repair
